GDP-D-rhamnose biosynthesis

Organism: Beta vulgaris
Source: Plant Reactome R-BVU-1119428

Inferred computationally, by protein orthology, from the curated rice pathway; names of forms and residue numbers follow that pathway's proteins.

Parent pathway: Carbohydrate metabolism

Steps:

Step 1. GDP-mannose 4,6-dehydratase
Equation: GDP-Man [cytosol] → H2O [cytosol] + GDP-4-dehydro-6-deoxy-D-mannose [cytoplasm]
Catalysed by: GDP-mannose 4,6-dehydratase [Golgi membrane], GDP-mannose 4,6-dehydratase activity (EC 4.2.1.47)
Where:
  GDP-Man = GDP-alpha-D-mannose(2-)
  GDP-4-dehydro-6-deoxy-D-mannose = GDP-4-dehydro-6-deoxy-alpha-D-mannose
  GDP-mannose 4,6-dehydratase = any of LOC104889782, LOC104905183, LOC104901768, LOC104893372, LOC104905390, LOC104898527
Leads on, in another pathway, to: GDP-L-fucose synthase (in GDP-L-fucose biosynthesis I (from GDP-D-mannose))

Genes (6): LOC104889782, LOC104893372, LOC104898527, LOC104901768, LOC104905183, LOC104905390